One subsystem of ecModel_batch (Yeast-Species-GEMs, ec_Lachancea_thermotolerans_GEM), a genome-scale metabolic model of Lachancea thermotolerans: 906 reactions and 38 genes (part 1 of 8).

reaction | equation | compartment | EC | gene rule | PMID
ethanolamine kinase | ATP + ethanolamine => ADP + H+ + O-phosphoethanolamine | cytoplasm | 2.7.1.32, 2.7.1.82 | CKI1 [C5DMW5_LACTC] | -
phosphoethanolamine cytidyltransferase | CTP + H+ + O-phosphoethanolamine => CDP-ethanolamine + diphosphate | cytoplasm | 2.7.7.14 | ECT1 [C5DI07_LACTC] | -
glycerophosphodiester phosphodiesterase (glycerophosphocholine) | H2O + sn-glycero-3-phosphocholine => choline + glycerol 3-phosphate + H+ | cytoplasm | 3.1.4.46 | GDE1 [C5DIN4_LACTC] | -
choline kinase | ATP + choline => ADP + choline phosphate + H+ | cytoplasm | 2.7.1.32 | CKI1 [C5DMW5_LACTC] | -
glycerol-3-phosphate acyltransferase (16:0), ER membrane | palmitoyl-CoA + glycerol 3-phosphate => CoA + 1-acyl-sn-glycerol 3-phosphate (16:0) | endoplasmic reticulum membrane | 2.3.1.15, 2.3.1.42 | SCT1 [C5DJK4_LACTC] or GPT2 [YKR067W] | -
1-acyl-sn-glycerol-3-phosphate acyltransferase (1-16:0, 2-16:1), ER membrane | palmitoleoyl-CoA(4-) + 1-acyl-sn-glycerol 3-phosphate (16:0) => CoA + phosphatidate (1-16:0, 2-16:1) | endoplasmic reticulum membrane | 2.3.1.23, 2.3.1.51 | ALE1 [C5DNA5_LACTC] | -
PA phosphatase (1-16:0, 2-16:1), ER membrane | H2O + phosphatidate (1-16:0, 2-16:1) => phosphate + diglyceride (1-16:0, 2-16:1) | endoplasmic reticulum membrane | 3.1.3.4 | PAH1 [C5DL43_LACTC] | -
DAG kinase (1-16:0, 2-16:1), ER membrane | diglyceride (1-16:0, 2-16:1) + CTP => H+ + phosphatidate (1-16:0, 2-16:1) + CDP | endoplasmic reticulum membrane | 2.7.1.174 | DGK1 [C5E3P8_LACTC] | -
CDP-diacylglycerol synthase (1-16:0, 2-16:1), ER membrane (No1) | H+ [endoplasmic reticulum membrane] + phosphatidate (1-16:0, 2-16:1) [endoplasmic reticulum membrane] + CTP [endoplasmic reticulum membrane] + 3.1141e-05 prot_C5DEG2 [cytoplasm] => diphosphate [endoplasmic reticulum membrane] + CDP-diacylglycerol (1-16:0, 2-16:1) [endoplasmic reticulum membrane] | several | - | CDS1 [C5DEG2_LACTC] | -
PS synthase (1-16:0, 2-16:1), ER membrane (No1) | CDP-diacylglycerol (1-16:0, 2-16:1) [endoplasmic reticulum membrane] + L-serine [endoplasmic reticulum membrane] + 8.547e-07 prot_C5DLM8 [cytoplasm] => H+ [endoplasmic reticulum membrane] + CMP [endoplasmic reticulum membrane] + phosphatidyl-L-serine (1-16:0, 2-16:1) [endoplasmic reticulum membrane] | several | - | CHO1 [C5DLM8_LACTC] | -
PI synthase (1-16:0, 2-16:1), ER membrane (No1) | CDP-diacylglycerol (1-16:0, 2-16:1) [endoplasmic reticulum membrane] + myo-inositol [endoplasmic reticulum membrane] + 0.00061275 prot_C5DHM7 [cytoplasm] => H+ [endoplasmic reticulum membrane] + CMP [endoplasmic reticulum membrane] + 1-phosphatidyl-1D-myo-inositol (1-16:0, 2-16:1) [endoplasmic reticulum membrane] | several | - | PIS1 [C5DHM7_LACTC] | -
CDP-diacylglycerol synthase (1-16:0, 2-16:1), ER membrane (reversible) (No1) | diphosphate [endoplasmic reticulum membrane] + CDP-diacylglycerol (1-16:0, 2-16:1) [endoplasmic reticulum membrane] + 3.1141e-05 prot_C5DEG2 [cytoplasm] => H+ [endoplasmic reticulum membrane] + phosphatidate (1-16:0, 2-16:1) [endoplasmic reticulum membrane] + CTP [endoplasmic reticulum membrane] | several | - | CDS1 [C5DEG2_LACTC] | -
DAG kinase (1-16:1, 2-16:1), ER membrane | diglyceride (1-16:1, 2-16:1) + CTP => H+ + phosphatidate (1-16:1, 2-16:1) + CDP | endoplasmic reticulum membrane | 2.7.1.174 | DGK1 [C5E3P8_LACTC] | -
PA phosphatase (1-16:1, 2-16:1), ER membrane | H2O + phosphatidate (1-16:1, 2-16:1) => phosphate + diglyceride (1-16:1, 2-16:1) | endoplasmic reticulum membrane | 3.1.3.4 | PAH1 [C5DL43_LACTC] | -
ethanolaminephosphotransferase (1-16:1, 2-16:1), ER membrane | diglyceride (1-16:1, 2-16:1) + CDP-ethanolamine => H+ + CMP + phosphatidylethanolamine (1-16:1, 2-16:1) | endoplasmic reticulum membrane | 2.7.8.1, 2.7.8.2 | EPT1 [YHR123W] | -
PE methyltransferase (1-16:1, 2-16:1), ER membrane (arm) | S-adenosyl-L-methionine + phosphatidylethanolamine (1-16:1, 2-16:1) => pmet_r_2489 | endoplasmic reticulum membrane | - | CHO2 [CHO2_LACTC] or OPI3 [C5DC91_LACTC] | -
PE methyltransferase (1-16:1, 2-16:1), ER membrane (No1) | 9.7012e-06 prot_C5DGB6 [cytoplasm] + pmet_r_2489 [endoplasmic reticulum membrane] => H+ [endoplasmic reticulum membrane] + S-adenosyl-L-homocysteine [endoplasmic reticulum membrane] + phosphatidyl-N-methylethanolamine (1-16:1, 2-16:1) [endoplasmic reticulum membrane] | several | - | CHO2 [CHO2_LACTC] | -
phosphatidyl-N-methylethanolamine methyltransferase (1-16:1, 2-16:1), ER membrane (No1) | S-adenosyl-L-methionine [endoplasmic reticulum membrane] + phosphatidyl-N-methylethanolamine (1-16:1, 2-16:1) [endoplasmic reticulum membrane] + 3.9683e-05 prot_C5DC91 [cytoplasm] => H+ [endoplasmic reticulum membrane] + S-adenosyl-L-homocysteine [endoplasmic reticulum membrane] + phosphatidyl-N,N-dimethylethanolamine (1-16:1, 2-16:1) [endoplasmic reticulum membrane] | several | - | OPI3 [C5DC91_LACTC] | -
phosphatidyl-N,N-dimethylethanolamine methyltransferase (1-16:1, 2-16:1), ER membrane (No1) | S-adenosyl-L-methionine [endoplasmic reticulum membrane] + phosphatidyl-N,N-dimethylethanolamine (1-16:1, 2-16:1) [endoplasmic reticulum membrane] + 3.9683e-05 prot_C5DC91 [cytoplasm] => H+ [endoplasmic reticulum membrane] + S-adenosyl-L-homocysteine [endoplasmic reticulum membrane] + phosphatidylcholine (1-16:1, 2-16:1) [endoplasmic reticulum membrane] | several | - | OPI3 [C5DC91_LACTC] | -
PC phospholipase B (1-16:1, 2-16:1), ER membrane (No1) | H2O [endoplasmic reticulum membrane] + phosphatidylcholine (1-16:1, 2-16:1) [endoplasmic reticulum membrane] + 1.4065e-07 prot_C5DFL3 [cytoplasm] => H+ [endoplasmic reticulum membrane] + palmitoleate [endoplasmic reticulum membrane] + 1-acylglycerophosphocholine (16:1) [endoplasmic reticulum membrane] | several | - | NTE1 [C5DFL3_LACTC] | -
LPC phospholipase B (16:1), ER membrane (No1) | H2O [endoplasmic reticulum membrane] + 1-acylglycerophosphocholine (16:1) [endoplasmic reticulum membrane] + 1.4065e-07 prot_C5DFL3 [cytoplasm] => H+ [endoplasmic reticulum membrane] + palmitoleate [endoplasmic reticulum membrane] + sn-glycero-3-phosphocholine [endoplasmic reticulum membrane] | several | - | NTE1 [C5DFL3_LACTC] | -
PE methyltransferase (1-16:1, 2-16:1), ER membrane (No2) | 3.9683e-05 prot_C5DC91 [cytoplasm] + pmet_r_2489 [endoplasmic reticulum membrane] => H+ [endoplasmic reticulum membrane] + S-adenosyl-L-homocysteine [endoplasmic reticulum membrane] + phosphatidyl-N-methylethanolamine (1-16:1, 2-16:1) [endoplasmic reticulum membrane] | several | - | OPI3 [C5DC91_LACTC] | -
cholinephosphotransferase (1-16:1, 2-16:1), ER membrane | diglyceride (1-16:1, 2-16:1) + CDP-choline => H+ + CMP + phosphatidylcholine (1-16:1, 2-16:1) | endoplasmic reticulum membrane | 2.7.8.1, 2.7.8.2 | EPT1 [YHR123W] or CPT1 [C5DCS7_LACTC] | -
CDP-diacylglycerol synthase (1-16:1, 2-16:1), ER membrane (No1) | H+ [endoplasmic reticulum membrane] + phosphatidate (1-16:1, 2-16:1) [endoplasmic reticulum membrane] + CTP [endoplasmic reticulum membrane] + 3.1141e-05 prot_C5DEG2 [cytoplasm] => diphosphate [endoplasmic reticulum membrane] + CDP-diacylglycerol (1-16:1, 2-16:1) [endoplasmic reticulum membrane] | several | - | CDS1 [C5DEG2_LACTC] | -
PS synthase (1-16:1, 2-16:1), ER membrane (No1) | CDP-diacylglycerol (1-16:1, 2-16:1) [endoplasmic reticulum membrane] + L-serine [endoplasmic reticulum membrane] + 8.547e-07 prot_C5DLM8 [cytoplasm] => H+ [endoplasmic reticulum membrane] + CMP [endoplasmic reticulum membrane] + phosphatidyl-L-serine (1-16:1, 2-16:1) [endoplasmic reticulum membrane] | several | - | CHO1 [C5DLM8_LACTC] | -
PI synthase (1-16:1, 2-16:1), ER membrane (No1) | CDP-diacylglycerol (1-16:1, 2-16:1) [endoplasmic reticulum membrane] + myo-inositol [endoplasmic reticulum membrane] + 0.00061275 prot_C5DHM7 [cytoplasm] => H+ [endoplasmic reticulum membrane] + CMP [endoplasmic reticulum membrane] + 1-phosphatidyl-1D-myo-inositol (1-16:1, 2-16:1) [endoplasmic reticulum membrane] | several | - | PIS1 [C5DHM7_LACTC] | -
CDP-diacylglycerol synthase (1-16:1, 2-16:1), ER membrane (reversible) (No1) | diphosphate [endoplasmic reticulum membrane] + CDP-diacylglycerol (1-16:1, 2-16:1) [endoplasmic reticulum membrane] + 3.1141e-05 prot_C5DEG2 [cytoplasm] => H+ [endoplasmic reticulum membrane] + phosphatidate (1-16:1, 2-16:1) [endoplasmic reticulum membrane] + CTP [endoplasmic reticulum membrane] | several | - | CDS1 [C5DEG2_LACTC] | -
DAG kinase (1-18:0, 2-16:1), ER membrane | diglyceride (1-18:0, 2-16:1) + CTP => H+ + phosphatidate (1-18:0, 2-16:1) + CDP | endoplasmic reticulum membrane | 2.7.1.174 | DGK1 [C5E3P8_LACTC] | -
PA phosphatase (1-18:0, 2-16:1), ER membrane | H2O + phosphatidate (1-18:0, 2-16:1) => phosphate + diglyceride (1-18:0, 2-16:1) | endoplasmic reticulum membrane | 3.1.3.4 | PAH1 [C5DL43_LACTC] | -
ethanolaminephosphotransferase (1-18:0, 2-16:1), ER membrane | diglyceride (1-18:0, 2-16:1) + CDP-ethanolamine => H+ + CMP + phosphatidylethanolamine (1-18:0, 2-16:1) | endoplasmic reticulum membrane | 2.7.8.1, 2.7.8.2 | EPT1 [YHR123W] | -
PE methyltransferase (1-18:0, 2-16:1), ER membrane (arm) | S-adenosyl-L-methionine + phosphatidylethanolamine (1-18:0, 2-16:1) => pmet_r_2490 | endoplasmic reticulum membrane | - | CHO2 [CHO2_LACTC] or OPI3 [C5DC91_LACTC] | -
PE methyltransferase (1-18:0, 2-16:1), ER membrane (No1) | 9.7012e-06 prot_C5DGB6 [cytoplasm] + pmet_r_2490 [endoplasmic reticulum membrane] => H+ [endoplasmic reticulum membrane] + S-adenosyl-L-homocysteine [endoplasmic reticulum membrane] + phosphatidyl-N-methylethanolamine (1-18:0, 2-16:1) [endoplasmic reticulum membrane] | several | - | CHO2 [CHO2_LACTC] | -
phosphatidyl-N-methylethanolamine methyltransferase (1-18:0, 2-16:1), ER membrane (No1) | S-adenosyl-L-methionine [endoplasmic reticulum membrane] + phosphatidyl-N-methylethanolamine (1-18:0, 2-16:1) [endoplasmic reticulum membrane] + 3.9683e-05 prot_C5DC91 [cytoplasm] => H+ [endoplasmic reticulum membrane] + S-adenosyl-L-homocysteine [endoplasmic reticulum membrane] + phosphatidyl-N,N-dimethylethanolamine (1-18:0, 2-16:1) [endoplasmic reticulum membrane] | several | - | OPI3 [C5DC91_LACTC] | -
phosphatidyl-N,N-dimethylethanolamine methyltransferase (1-18:0, 2-16:1), ER membrane (No1) | S-adenosyl-L-methionine [endoplasmic reticulum membrane] + phosphatidyl-N,N-dimethylethanolamine (1-18:0, 2-16:1) [endoplasmic reticulum membrane] + 3.9683e-05 prot_C5DC91 [cytoplasm] => H+ [endoplasmic reticulum membrane] + S-adenosyl-L-homocysteine [endoplasmic reticulum membrane] + phosphatidylcholine (1-18:0, 2-16:1) [endoplasmic reticulum membrane] | several | - | OPI3 [C5DC91_LACTC] | -
PC phospholipase B (1-18:0, 2-16:1), ER membrane (No1) | H2O [endoplasmic reticulum membrane] + phosphatidylcholine (1-18:0, 2-16:1) [endoplasmic reticulum membrane] + 1.4065e-07 prot_C5DFL3 [cytoplasm] => H+ [endoplasmic reticulum membrane] + palmitoleate [endoplasmic reticulum membrane] + 1-acylglycerophosphocholine (18:0) [endoplasmic reticulum membrane] | several | - | NTE1 [C5DFL3_LACTC] | -
LPC phospholipase B (18:0), ER membrane (No1) | H2O [endoplasmic reticulum membrane] + 1-acylglycerophosphocholine (18:0) [endoplasmic reticulum membrane] + 1.4065e-07 prot_C5DFL3 [cytoplasm] => H+ [endoplasmic reticulum membrane] + stearate [endoplasmic reticulum membrane] + sn-glycero-3-phosphocholine [endoplasmic reticulum membrane] | several | - | NTE1 [C5DFL3_LACTC] | -
PE methyltransferase (1-18:0, 2-16:1), ER membrane (No2) | 3.9683e-05 prot_C5DC91 [cytoplasm] + pmet_r_2490 [endoplasmic reticulum membrane] => H+ [endoplasmic reticulum membrane] + S-adenosyl-L-homocysteine [endoplasmic reticulum membrane] + phosphatidyl-N-methylethanolamine (1-18:0, 2-16:1) [endoplasmic reticulum membrane] | several | - | OPI3 [C5DC91_LACTC] | -
cholinephosphotransferase (1-18:0, 2-16:1), ER membrane | diglyceride (1-18:0, 2-16:1) + CDP-choline => H+ + CMP + phosphatidylcholine (1-18:0, 2-16:1) | endoplasmic reticulum membrane | 2.7.8.1, 2.7.8.2 | EPT1 [YHR123W] or CPT1 [C5DCS7_LACTC] | -
CDP-diacylglycerol synthase (1-18:0, 2-16:1), ER membrane (No1) | H+ [endoplasmic reticulum membrane] + phosphatidate (1-18:0, 2-16:1) [endoplasmic reticulum membrane] + CTP [endoplasmic reticulum membrane] + 3.1141e-05 prot_C5DEG2 [cytoplasm] => diphosphate [endoplasmic reticulum membrane] + CDP-diacylglycerol (1-18:0, 2-16:1) [endoplasmic reticulum membrane] | several | - | CDS1 [C5DEG2_LACTC] | -
PS synthase (1-18:0, 2-16:1), ER membrane (No1) | CDP-diacylglycerol (1-18:0, 2-16:1) [endoplasmic reticulum membrane] + L-serine [endoplasmic reticulum membrane] + 8.547e-07 prot_C5DLM8 [cytoplasm] => H+ [endoplasmic reticulum membrane] + CMP [endoplasmic reticulum membrane] + phosphatidyl-L-serine (1-18:0, 2-16:1) [endoplasmic reticulum membrane] | several | - | CHO1 [C5DLM8_LACTC] | -
PI synthase (1-18:0, 2-16:1), ER membrane (No1) | CDP-diacylglycerol (1-18:0, 2-16:1) [endoplasmic reticulum membrane] + myo-inositol [endoplasmic reticulum membrane] + 0.00061275 prot_C5DHM7 [cytoplasm] => H+ [endoplasmic reticulum membrane] + CMP [endoplasmic reticulum membrane] + 1-phosphatidyl-1D-myo-inositol (1-18:0, 2-16:1) [endoplasmic reticulum membrane] | several | - | PIS1 [C5DHM7_LACTC] | -
CDP-diacylglycerol synthase (1-18:0, 2-16:1), ER membrane (reversible) (No1) | diphosphate [endoplasmic reticulum membrane] + CDP-diacylglycerol (1-18:0, 2-16:1) [endoplasmic reticulum membrane] + 3.1141e-05 prot_C5DEG2 [cytoplasm] => H+ [endoplasmic reticulum membrane] + phosphatidate (1-18:0, 2-16:1) [endoplasmic reticulum membrane] + CTP [endoplasmic reticulum membrane] | several | - | CDS1 [C5DEG2_LACTC] | -
DAG kinase (1-18:1, 2-16:1), ER membrane | diglyceride (1-18:1, 2-16:1) + CTP => H+ + phosphatidate (1-18:1, 2-16:1) + CDP | endoplasmic reticulum membrane | 2.7.1.174 | DGK1 [C5E3P8_LACTC] | -
PA phosphatase (1-18:1, 2-16:1), ER membrane | H2O + phosphatidate (1-18:1, 2-16:1) => phosphate + diglyceride (1-18:1, 2-16:1) | endoplasmic reticulum membrane | 3.1.3.4 | PAH1 [C5DL43_LACTC] | -
ethanolaminephosphotransferase (1-18:1, 2-16:1), ER membrane | diglyceride (1-18:1, 2-16:1) + CDP-ethanolamine => H+ + CMP + phosphatidylethanolamine (1-18:1, 2-16:1) | endoplasmic reticulum membrane | 2.7.8.1, 2.7.8.2 | EPT1 [YHR123W] | -
PE methyltransferase (1-18:1, 2-16:1), ER membrane (arm) | S-adenosyl-L-methionine + phosphatidylethanolamine (1-18:1, 2-16:1) => pmet_r_2491 | endoplasmic reticulum membrane | - | CHO2 [CHO2_LACTC] or OPI3 [C5DC91_LACTC] | -
PE methyltransferase (1-18:1, 2-16:1), ER membrane (No1) | 9.7012e-06 prot_C5DGB6 [cytoplasm] + pmet_r_2491 [endoplasmic reticulum membrane] => H+ [endoplasmic reticulum membrane] + S-adenosyl-L-homocysteine [endoplasmic reticulum membrane] + phosphatidyl-N-methylethanolamine (1-18:1, 2-16:1) [endoplasmic reticulum membrane] | several | - | CHO2 [CHO2_LACTC] | -
phosphatidyl-N-methylethanolamine methyltransferase (1-18:1, 2-16:1), ER membrane (No1) | S-adenosyl-L-methionine [endoplasmic reticulum membrane] + phosphatidyl-N-methylethanolamine (1-18:1, 2-16:1) [endoplasmic reticulum membrane] + 3.9683e-05 prot_C5DC91 [cytoplasm] => H+ [endoplasmic reticulum membrane] + S-adenosyl-L-homocysteine [endoplasmic reticulum membrane] + phosphatidyl-N,N-dimethylethanolamine (1-18:1, 2-16:1) [endoplasmic reticulum membrane] | several | - | OPI3 [C5DC91_LACTC] | -
phosphatidyl-N,N-dimethylethanolamine methyltransferase (1-18:1, 2-16:1), ER membrane (No1) | S-adenosyl-L-methionine [endoplasmic reticulum membrane] + phosphatidyl-N,N-dimethylethanolamine (1-18:1, 2-16:1) [endoplasmic reticulum membrane] + 3.9683e-05 prot_C5DC91 [cytoplasm] => H+ [endoplasmic reticulum membrane] + S-adenosyl-L-homocysteine [endoplasmic reticulum membrane] + phosphatidylcholine (1-18:1, 2-16:1) [endoplasmic reticulum membrane] | several | - | OPI3 [C5DC91_LACTC] | -
PC phospholipase B (1-18:1, 2-16:1), ER membrane (No1) | H2O [endoplasmic reticulum membrane] + phosphatidylcholine (1-18:1, 2-16:1) [endoplasmic reticulum membrane] + 1.4065e-07 prot_C5DFL3 [cytoplasm] => H+ [endoplasmic reticulum membrane] + palmitoleate [endoplasmic reticulum membrane] + 1-acylglycerophosphocholine (18:1) [endoplasmic reticulum membrane] | several | - | NTE1 [C5DFL3_LACTC] | -
LPC phospholipase B (18:1), ER membrane (No1) | H2O [endoplasmic reticulum membrane] + 1-acylglycerophosphocholine (18:1) [endoplasmic reticulum membrane] + 1.4065e-07 prot_C5DFL3 [cytoplasm] => H+ [endoplasmic reticulum membrane] + oleate [endoplasmic reticulum membrane] + sn-glycero-3-phosphocholine [endoplasmic reticulum membrane] | several | - | NTE1 [C5DFL3_LACTC] | -
PE methyltransferase (1-18:1, 2-16:1), ER membrane (No2) | 3.9683e-05 prot_C5DC91 [cytoplasm] + pmet_r_2491 [endoplasmic reticulum membrane] => H+ [endoplasmic reticulum membrane] + S-adenosyl-L-homocysteine [endoplasmic reticulum membrane] + phosphatidyl-N-methylethanolamine (1-18:1, 2-16:1) [endoplasmic reticulum membrane] | several | - | OPI3 [C5DC91_LACTC] | -
cholinephosphotransferase (1-18:1, 2-16:1), ER membrane | diglyceride (1-18:1, 2-16:1) + CDP-choline => H+ + CMP + phosphatidylcholine (1-18:1, 2-16:1) | endoplasmic reticulum membrane | 2.7.8.1, 2.7.8.2 | EPT1 [YHR123W] or CPT1 [C5DCS7_LACTC] | -
CDP-diacylglycerol synthase (1-18:1, 2-16:1), ER membrane (No1) | H+ [endoplasmic reticulum membrane] + phosphatidate (1-18:1, 2-16:1) [endoplasmic reticulum membrane] + CTP [endoplasmic reticulum membrane] + 3.1141e-05 prot_C5DEG2 [cytoplasm] => diphosphate [endoplasmic reticulum membrane] + CDP-diacylglycerol (1-18:1, 2-16:1) [endoplasmic reticulum membrane] | several | - | CDS1 [C5DEG2_LACTC] | -
PS synthase (1-18:1, 2-16:1), ER membrane (No1) | CDP-diacylglycerol (1-18:1, 2-16:1) [endoplasmic reticulum membrane] + L-serine [endoplasmic reticulum membrane] + 8.547e-07 prot_C5DLM8 [cytoplasm] => H+ [endoplasmic reticulum membrane] + CMP [endoplasmic reticulum membrane] + phosphatidyl-L-serine (1-18:1, 2-16:1) [endoplasmic reticulum membrane] | several | - | CHO1 [C5DLM8_LACTC] | -
PI synthase (1-18:1, 2-16:1), ER membrane (No1) | CDP-diacylglycerol (1-18:1, 2-16:1) [endoplasmic reticulum membrane] + myo-inositol [endoplasmic reticulum membrane] + 0.00061275 prot_C5DHM7 [cytoplasm] => H+ [endoplasmic reticulum membrane] + CMP [endoplasmic reticulum membrane] + 1-phosphatidyl-1D-myo-inositol (1-18:1, 2-16:1) [endoplasmic reticulum membrane] | several | - | PIS1 [C5DHM7_LACTC] | -
CDP-diacylglycerol synthase (1-18:1, 2-16:1), ER membrane (reversible) (No1) | diphosphate [endoplasmic reticulum membrane] + CDP-diacylglycerol (1-18:1, 2-16:1) [endoplasmic reticulum membrane] + 3.1141e-05 prot_C5DEG2 [cytoplasm] => H+ [endoplasmic reticulum membrane] + phosphatidate (1-18:1, 2-16:1) [endoplasmic reticulum membrane] + CTP [endoplasmic reticulum membrane] | several | - | CDS1 [C5DEG2_LACTC] | -
DAG kinase (1-16:0, 2-18:1), ER membrane | diglyceride (1-16:0, 2-18:1) + CTP => H+ + phosphatidate (1-16:0, 2-18:1) + CDP | endoplasmic reticulum membrane | 2.7.1.174 | DGK1 [C5E3P8_LACTC] | -
PA phosphatase (1-16:0, 2-18:1), ER membrane | H2O + phosphatidate (1-16:0, 2-18:1) => phosphate + diglyceride (1-16:0, 2-18:1) | endoplasmic reticulum membrane | 3.1.3.4 | PAH1 [C5DL43_LACTC] | -
ethanolaminephosphotransferase (1-16:0, 2-18:1), ER membrane | diglyceride (1-16:0, 2-18:1) + CDP-ethanolamine => H+ + CMP + phosphatidylethanolamine (1-16:0, 2-18:1) | endoplasmic reticulum membrane | 2.7.8.1, 2.7.8.2 | EPT1 [YHR123W] | -
PE methyltransferase (1-16:0, 2-18:1), ER membrane (arm) | S-adenosyl-L-methionine + phosphatidylethanolamine (1-16:0, 2-18:1) => pmet_r_2492 | endoplasmic reticulum membrane | - | CHO2 [CHO2_LACTC] or OPI3 [C5DC91_LACTC] | -
PE methyltransferase (1-16:0, 2-18:1), ER membrane (No1) | 9.7012e-06 prot_C5DGB6 [cytoplasm] + pmet_r_2492 [endoplasmic reticulum membrane] => H+ [endoplasmic reticulum membrane] + S-adenosyl-L-homocysteine [endoplasmic reticulum membrane] + phosphatidyl-N-methylethanolamine (1-16:0, 2-18:1) [endoplasmic reticulum membrane] | several | - | CHO2 [CHO2_LACTC] | -
phosphatidyl-N-methylethanolamine methyltransferase (1-16:0, 2-18:1), ER membrane (No1) | S-adenosyl-L-methionine [endoplasmic reticulum membrane] + phosphatidyl-N-methylethanolamine (1-16:0, 2-18:1) [endoplasmic reticulum membrane] + 3.9683e-05 prot_C5DC91 [cytoplasm] => H+ [endoplasmic reticulum membrane] + S-adenosyl-L-homocysteine [endoplasmic reticulum membrane] + phosphatidyl-N,N-dimethylethanolamine (1-16:0, 2-18:1) [endoplasmic reticulum membrane] | several | - | OPI3 [C5DC91_LACTC] | -
phosphatidyl-N,N-dimethylethanolamine methyltransferase (1-16:0, 2-18:1), ER membrane (No1) | S-adenosyl-L-methionine [endoplasmic reticulum membrane] + phosphatidyl-N,N-dimethylethanolamine (1-16:0, 2-18:1) [endoplasmic reticulum membrane] + 3.9683e-05 prot_C5DC91 [cytoplasm] => H+ [endoplasmic reticulum membrane] + S-adenosyl-L-homocysteine [endoplasmic reticulum membrane] + phosphatidylcholine (1-16:0, 2-18:1) [endoplasmic reticulum membrane] | several | - | OPI3 [C5DC91_LACTC] | -
PC phospholipase B (1-16:0, 2-18:1), ER membrane (No1) | H2O [endoplasmic reticulum membrane] + phosphatidylcholine (1-16:0, 2-18:1) [endoplasmic reticulum membrane] + 1.4065e-07 prot_C5DFL3 [cytoplasm] => H+ [endoplasmic reticulum membrane] + oleate [endoplasmic reticulum membrane] + 1-acylglycerophosphocholine (16:0) [endoplasmic reticulum membrane] | several | - | NTE1 [C5DFL3_LACTC] | -
LPC phospholipase B (16:0), ER membrane (No1) | H2O [endoplasmic reticulum membrane] + 1-acylglycerophosphocholine (16:0) [endoplasmic reticulum membrane] + 1.4065e-07 prot_C5DFL3 [cytoplasm] => H+ [endoplasmic reticulum membrane] + palmitate [endoplasmic reticulum membrane] + sn-glycero-3-phosphocholine [endoplasmic reticulum membrane] | several | - | NTE1 [C5DFL3_LACTC] | -
PE methyltransferase (1-16:0, 2-18:1), ER membrane (No2) | 3.9683e-05 prot_C5DC91 [cytoplasm] + pmet_r_2492 [endoplasmic reticulum membrane] => H+ [endoplasmic reticulum membrane] + S-adenosyl-L-homocysteine [endoplasmic reticulum membrane] + phosphatidyl-N-methylethanolamine (1-16:0, 2-18:1) [endoplasmic reticulum membrane] | several | - | OPI3 [C5DC91_LACTC] | -
cholinephosphotransferase (1-16:0, 2-18:1), ER membrane | diglyceride (1-16:0, 2-18:1) + CDP-choline => H+ + CMP + phosphatidylcholine (1-16:0, 2-18:1) | endoplasmic reticulum membrane | 2.7.8.1, 2.7.8.2 | EPT1 [YHR123W] or CPT1 [C5DCS7_LACTC] | -
CDP-diacylglycerol synthase (1-16:0, 2-18:1), ER membrane (No1) | H+ [endoplasmic reticulum membrane] + phosphatidate (1-16:0, 2-18:1) [endoplasmic reticulum membrane] + CTP [endoplasmic reticulum membrane] + 3.1141e-05 prot_C5DEG2 [cytoplasm] => diphosphate [endoplasmic reticulum membrane] + CDP-diacylglycerol (1-16:0, 2-18:1) [endoplasmic reticulum membrane] | several | - | CDS1 [C5DEG2_LACTC] | -
PS synthase (1-16:0, 2-18:1), ER membrane (No1) | CDP-diacylglycerol (1-16:0, 2-18:1) [endoplasmic reticulum membrane] + L-serine [endoplasmic reticulum membrane] + 8.547e-07 prot_C5DLM8 [cytoplasm] => H+ [endoplasmic reticulum membrane] + CMP [endoplasmic reticulum membrane] + phosphatidyl-L-serine (1-16:0, 2-18:1) [endoplasmic reticulum membrane] | several | - | CHO1 [C5DLM8_LACTC] | -
PI synthase (1-16:0, 2-18:1), ER membrane (No1) | CDP-diacylglycerol (1-16:0, 2-18:1) [endoplasmic reticulum membrane] + myo-inositol [endoplasmic reticulum membrane] + 0.00061275 prot_C5DHM7 [cytoplasm] => H+ [endoplasmic reticulum membrane] + CMP [endoplasmic reticulum membrane] + 1-phosphatidyl-1D-myo-inositol (1-16:0, 2-18:1) [endoplasmic reticulum membrane] | several | - | PIS1 [C5DHM7_LACTC] | -
CDP-diacylglycerol synthase (1-16:0, 2-18:1), ER membrane (reversible) (No1) | diphosphate [endoplasmic reticulum membrane] + CDP-diacylglycerol (1-16:0, 2-18:1) [endoplasmic reticulum membrane] + 3.1141e-05 prot_C5DEG2 [cytoplasm] => H+ [endoplasmic reticulum membrane] + phosphatidate (1-16:0, 2-18:1) [endoplasmic reticulum membrane] + CTP [endoplasmic reticulum membrane] | several | - | CDS1 [C5DEG2_LACTC] | -
DAG kinase (1-16:1, 2-18:1), ER membrane | diglyceride (1-16:1, 2-18:1) + CTP => H+ + phosphatidate (1-16:1, 2-18:1) + CDP | endoplasmic reticulum membrane | 2.7.1.174 | DGK1 [C5E3P8_LACTC] | -
PA phosphatase (1-16:1, 2-18:1), ER membrane | H2O + phosphatidate (1-16:1, 2-18:1) => phosphate + diglyceride (1-16:1, 2-18:1) | endoplasmic reticulum membrane | 3.1.3.4 | PAH1 [C5DL43_LACTC] | -
ethanolaminephosphotransferase (1-16:1, 2-18:1), ER membrane | diglyceride (1-16:1, 2-18:1) + CDP-ethanolamine => H+ + CMP + phosphatidylethanolamine (1-16:1, 2-18:1) | endoplasmic reticulum membrane | 2.7.8.1, 2.7.8.2 | EPT1 [YHR123W] | -
PE methyltransferase (1-16:1, 2-18:1), ER membrane (arm) | S-adenosyl-L-methionine + phosphatidylethanolamine (1-16:1, 2-18:1) => pmet_r_2493 | endoplasmic reticulum membrane | - | CHO2 [CHO2_LACTC] or OPI3 [C5DC91_LACTC] | -
PE methyltransferase (1-16:1, 2-18:1), ER membrane (No1) | 9.7012e-06 prot_C5DGB6 [cytoplasm] + pmet_r_2493 [endoplasmic reticulum membrane] => H+ [endoplasmic reticulum membrane] + S-adenosyl-L-homocysteine [endoplasmic reticulum membrane] + phosphatidyl-N-methylethanolamine (1-16:1, 2-18:1) [endoplasmic reticulum membrane] | several | - | CHO2 [CHO2_LACTC] | -
phosphatidyl-N-methylethanolamine methyltransferase (1-16:1, 2-18:1), ER membrane (No1) | S-adenosyl-L-methionine [endoplasmic reticulum membrane] + phosphatidyl-N-methylethanolamine (1-16:1, 2-18:1) [endoplasmic reticulum membrane] + 3.9683e-05 prot_C5DC91 [cytoplasm] => H+ [endoplasmic reticulum membrane] + S-adenosyl-L-homocysteine [endoplasmic reticulum membrane] + phosphatidyl-N,N-dimethylethanolamine (1-16:1, 2-18:1) [endoplasmic reticulum membrane] | several | - | OPI3 [C5DC91_LACTC] | -
phosphatidyl-N,N-dimethylethanolamine methyltransferase (1-16:1, 2-18:1), ER membrane (No1) | S-adenosyl-L-methionine [endoplasmic reticulum membrane] + phosphatidyl-N,N-dimethylethanolamine (1-16:1, 2-18:1) [endoplasmic reticulum membrane] + 3.9683e-05 prot_C5DC91 [cytoplasm] => H+ [endoplasmic reticulum membrane] + S-adenosyl-L-homocysteine [endoplasmic reticulum membrane] + phosphatidylcholine (1-16:1, 2-18:1) [endoplasmic reticulum membrane] | several | - | OPI3 [C5DC91_LACTC] | -
PC phospholipase B (1-16:1, 2-18:1), ER membrane (No1) | H2O [endoplasmic reticulum membrane] + phosphatidylcholine (1-16:1, 2-18:1) [endoplasmic reticulum membrane] + 1.4065e-07 prot_C5DFL3 [cytoplasm] => H+ [endoplasmic reticulum membrane] + oleate [endoplasmic reticulum membrane] + 1-acylglycerophosphocholine (16:1) [endoplasmic reticulum membrane] | several | - | NTE1 [C5DFL3_LACTC] | -
PE methyltransferase (1-16:1, 2-18:1), ER membrane (No2) | 3.9683e-05 prot_C5DC91 [cytoplasm] + pmet_r_2493 [endoplasmic reticulum membrane] => H+ [endoplasmic reticulum membrane] + S-adenosyl-L-homocysteine [endoplasmic reticulum membrane] + phosphatidyl-N-methylethanolamine (1-16:1, 2-18:1) [endoplasmic reticulum membrane] | several | - | OPI3 [C5DC91_LACTC] | -
cholinephosphotransferase (1-16:1, 2-18:1), ER membrane | diglyceride (1-16:1, 2-18:1) + CDP-choline => H+ + CMP + phosphatidylcholine (1-16:1, 2-18:1) | endoplasmic reticulum membrane | 2.7.8.1, 2.7.8.2 | EPT1 [YHR123W] or CPT1 [C5DCS7_LACTC] | -
CDP-diacylglycerol synthase (1-16:1, 2-18:1), ER membrane (No1) | H+ [endoplasmic reticulum membrane] + phosphatidate (1-16:1, 2-18:1) [endoplasmic reticulum membrane] + CTP [endoplasmic reticulum membrane] + 3.1141e-05 prot_C5DEG2 [cytoplasm] => diphosphate [endoplasmic reticulum membrane] + CDP-diacylglycerol (1-16:1, 2-18:1) [endoplasmic reticulum membrane] | several | - | CDS1 [C5DEG2_LACTC] | -
PS synthase (1-16:1, 2-18:1), ER membrane (No1) | CDP-diacylglycerol (1-16:1, 2-18:1) [endoplasmic reticulum membrane] + L-serine [endoplasmic reticulum membrane] + 8.547e-07 prot_C5DLM8 [cytoplasm] => H+ [endoplasmic reticulum membrane] + CMP [endoplasmic reticulum membrane] + phosphatidyl-L-serine (1-16:1, 2-18:1) [endoplasmic reticulum membrane] | several | - | CHO1 [C5DLM8_LACTC] | -
PI synthase (1-16:1, 2-18:1), ER membrane (No1) | CDP-diacylglycerol (1-16:1, 2-18:1) [endoplasmic reticulum membrane] + myo-inositol [endoplasmic reticulum membrane] + 0.00061275 prot_C5DHM7 [cytoplasm] => H+ [endoplasmic reticulum membrane] + CMP [endoplasmic reticulum membrane] + 1-phosphatidyl-1D-myo-inositol (1-16:1, 2-18:1) [endoplasmic reticulum membrane] | several | - | PIS1 [C5DHM7_LACTC] | -
CDP-diacylglycerol synthase (1-16:1, 2-18:1), ER membrane (reversible) (No1) | diphosphate [endoplasmic reticulum membrane] + CDP-diacylglycerol (1-16:1, 2-18:1) [endoplasmic reticulum membrane] + 3.1141e-05 prot_C5DEG2 [cytoplasm] => H+ [endoplasmic reticulum membrane] + phosphatidate (1-16:1, 2-18:1) [endoplasmic reticulum membrane] + CTP [endoplasmic reticulum membrane] | several | - | CDS1 [C5DEG2_LACTC] | -
DAG kinase (1-18:0, 2-18:1), ER membrane | diglyceride (1-18:0, 2-18:1) + CTP => H+ + phosphatidate (1-18:0, 2-18:1) + CDP | endoplasmic reticulum membrane | 2.7.1.174 | DGK1 [C5E3P8_LACTC] | -
PA phosphatase (1-18:0, 2-18:1), ER membrane | H2O + phosphatidate (1-18:0, 2-18:1) => phosphate + diglyceride (1-18:0, 2-18:1) | endoplasmic reticulum membrane | 3.1.3.4 | PAH1 [C5DL43_LACTC] | -
ethanolaminephosphotransferase (1-18:0, 2-18:1), ER membrane | diglyceride (1-18:0, 2-18:1) + CDP-ethanolamine => H+ + CMP + phosphatidylethanolamine (1-18:0, 2-18:1) | endoplasmic reticulum membrane | 2.7.8.1, 2.7.8.2 | EPT1 [YHR123W] | -
PE methyltransferase (1-18:0, 2-18:1), ER membrane (arm) | S-adenosyl-L-methionine + phosphatidylethanolamine (1-18:0, 2-18:1) => pmet_r_2494 | endoplasmic reticulum membrane | - | CHO2 [CHO2_LACTC] or OPI3 [C5DC91_LACTC] | -
PE methyltransferase (1-18:0, 2-18:1), ER membrane (No1) | 9.7012e-06 prot_C5DGB6 [cytoplasm] + pmet_r_2494 [endoplasmic reticulum membrane] => H+ [endoplasmic reticulum membrane] + S-adenosyl-L-homocysteine [endoplasmic reticulum membrane] + phosphatidyl-N-methylethanolamine (1-18:0, 2-18:1) [endoplasmic reticulum membrane] | several | - | CHO2 [CHO2_LACTC] | -
phosphatidyl-N-methylethanolamine methyltransferase (1-18:0, 2-18:1), ER membrane (No1) | S-adenosyl-L-methionine [endoplasmic reticulum membrane] + phosphatidyl-N-methylethanolamine (1-18:0, 2-18:1) [endoplasmic reticulum membrane] + 3.9683e-05 prot_C5DC91 [cytoplasm] => H+ [endoplasmic reticulum membrane] + S-adenosyl-L-homocysteine [endoplasmic reticulum membrane] + phosphatidyl-N,N-dimethylethanolamine (1-18:0, 2-18:1) [endoplasmic reticulum membrane] | several | - | OPI3 [C5DC91_LACTC] | -
phosphatidyl-N,N-dimethylethanolamine methyltransferase (1-18:0, 2-18:1), ER membrane (No1) | S-adenosyl-L-methionine [endoplasmic reticulum membrane] + phosphatidyl-N,N-dimethylethanolamine (1-18:0, 2-18:1) [endoplasmic reticulum membrane] + 3.9683e-05 prot_C5DC91 [cytoplasm] => H+ [endoplasmic reticulum membrane] + S-adenosyl-L-homocysteine [endoplasmic reticulum membrane] + phosphatidylcholine (1-18:0, 2-18:1) [endoplasmic reticulum membrane] | several | - | OPI3 [C5DC91_LACTC] | -
PC phospholipase B (1-18:0, 2-18:1), ER membrane (No1) | H2O [endoplasmic reticulum membrane] + phosphatidylcholine (1-18:0, 2-18:1) [endoplasmic reticulum membrane] + 1.4065e-07 prot_C5DFL3 [cytoplasm] => H+ [endoplasmic reticulum membrane] + oleate [endoplasmic reticulum membrane] + 1-acylglycerophosphocholine (18:0) [endoplasmic reticulum membrane] | several | - | NTE1 [C5DFL3_LACTC] | -
PE methyltransferase (1-18:0, 2-18:1), ER membrane (No2) | 3.9683e-05 prot_C5DC91 [cytoplasm] + pmet_r_2494 [endoplasmic reticulum membrane] => H+ [endoplasmic reticulum membrane] + S-adenosyl-L-homocysteine [endoplasmic reticulum membrane] + phosphatidyl-N-methylethanolamine (1-18:0, 2-18:1) [endoplasmic reticulum membrane] | several | - | OPI3 [C5DC91_LACTC] | -
cholinephosphotransferase (1-18:0, 2-18:1), ER membrane | diglyceride (1-18:0, 2-18:1) + CDP-choline => H+ + CMP + phosphatidylcholine (1-18:0, 2-18:1) | endoplasmic reticulum membrane | 2.7.8.1, 2.7.8.2 | EPT1 [YHR123W] or CPT1 [C5DCS7_LACTC] | -
CDP-diacylglycerol synthase (1-18:0, 2-18:1), ER membrane (No1) | H+ [endoplasmic reticulum membrane] + phosphatidate (1-18:0, 2-18:1) [endoplasmic reticulum membrane] + CTP [endoplasmic reticulum membrane] + 3.1141e-05 prot_C5DEG2 [cytoplasm] => diphosphate [endoplasmic reticulum membrane] + CDP-diacylglycerol (1-18:0, 2-18:1) [endoplasmic reticulum membrane] | several | - | CDS1 [C5DEG2_LACTC] | -
PS synthase (1-18:0, 2-18:1), ER membrane (No1) | CDP-diacylglycerol (1-18:0, 2-18:1) [endoplasmic reticulum membrane] + L-serine [endoplasmic reticulum membrane] + 8.547e-07 prot_C5DLM8 [cytoplasm] => H+ [endoplasmic reticulum membrane] + CMP [endoplasmic reticulum membrane] + phosphatidyl-L-serine (1-18:0, 2-18:1) [endoplasmic reticulum membrane] | several | - | CHO1 [C5DLM8_LACTC] | -
PI synthase (1-18:0, 2-18:1), ER membrane (No1) | CDP-diacylglycerol (1-18:0, 2-18:1) [endoplasmic reticulum membrane] + myo-inositol [endoplasmic reticulum membrane] + 0.00061275 prot_C5DHM7 [cytoplasm] => H+ [endoplasmic reticulum membrane] + CMP [endoplasmic reticulum membrane] + 1-phosphatidyl-1D-myo-inositol (1-18:0, 2-18:1) [endoplasmic reticulum membrane] | several | - | PIS1 [C5DHM7_LACTC] | -
CDP-diacylglycerol synthase (1-18:0, 2-18:1), ER membrane (reversible) (No1) | diphosphate [endoplasmic reticulum membrane] + CDP-diacylglycerol (1-18:0, 2-18:1) [endoplasmic reticulum membrane] + 3.1141e-05 prot_C5DEG2 [cytoplasm] => H+ [endoplasmic reticulum membrane] + phosphatidate (1-18:0, 2-18:1) [endoplasmic reticulum membrane] + CTP [endoplasmic reticulum membrane] | several | - | CDS1 [C5DEG2_LACTC] | -
DAG kinase (1-18:1, 2-18:1), ER membrane | diglyceride (1-18:1, 2-18:1) + CTP => H+ + phosphatidate (1-18:1, 2-18:1) + CDP | endoplasmic reticulum membrane | 2.7.1.174 | DGK1 [C5E3P8_LACTC] | -
PA phosphatase (1-18:1, 2-18:1), ER membrane | H2O + phosphatidate (1-18:1, 2-18:1) => phosphate + diglyceride (1-18:1, 2-18:1) | endoplasmic reticulum membrane | 3.1.3.4 | PAH1 [C5DL43_LACTC] | -
ethanolaminephosphotransferase (1-18:1, 2-18:1), ER membrane | diglyceride (1-18:1, 2-18:1) + CDP-ethanolamine => H+ + CMP + phosphatidylethanolamine (1-18:1, 2-18:1) | endoplasmic reticulum membrane | 2.7.8.1, 2.7.8.2 | EPT1 [YHR123W] | -

Subsystem: Glycerophospholipid metabolism